Organism: Zea mays B73
Source: MaizeGDB_E2P2_B73 E2P2 pathway table (computationally predicted pathway/genome database)

Reactions in order:
1. 5-phospho-α-D-ribose 1-diphosphate + L-glutamine + H2O => 5-phospho-β-D-ribosylamine + diphosphate + L-glutamate (EC 2.4.2.14)
   enzyme: amidophosphoribosyltransferase, encoded by Zm00001eb146310, Zm00001eb289270, Zm00001eb348710
2. 5-phospho-β-D-ribosylamine + ATP + glycine => H+ + ADP + phosphate + N1-(5-phospho-β-D-ribosyl)glycinamide (EC 6.3.4.13)
   enzyme: phosphoribosylamine--glycine ligase, encoded by Zm00001eb294330, Zm00001eb342350
3. N1-(5-phospho-β-D-ribosyl)glycinamide + formate + ATP => H+ + N2-formyl-N1-(5-phospho-β-D-ribosyl)glycinamide + ADP + phosphate (EC 6.3.1.21)
   no enzyme is linked to this step in the database
4. ATP + N2-formyl-N1-(5-phospho-β-D-ribosyl)glycinamide + L-glutamine + H2O => H+ + L-glutamate + ADP + phosphate + 2-(formamido)-N1-(5-phospho-β-D-ribosyl)acetamidine (EC 6.3.5.3)
   enzyme: phosphoribosylformylglycinamidine synthase, encoded by Zm00001eb055170, Zm00001eb067720
5. ATP + 2-(formamido)-N1-(5-phospho-β-D-ribosyl)acetamidine => H+ + ADP + phosphate + 5-amino-1-(5-phospho-β-D-ribosyl)imidazole (EC 6.3.3.1)
   enzyme: phosphoribosylformylglycinamidine cyclo-ligase, encoded by Zm00001eb115440, Zm00001eb284260, Zm00001eb350100

Genes (10): Zm00001eb146310, Zm00001eb289270, Zm00001eb348710, Zm00001eb294330, Zm00001eb342350, Zm00001eb055170, Zm00001eb067720, Zm00001eb115440, Zm00001eb284260, Zm00001eb350100

The pathway described above is: 5-aminoimidazole ribonucleotide biosynthesis II

Identifier: PWY-6122
Pathway class: 5-Aminoimidazole Ribonucleotide Biosynthesis
Evidence in the reference record: experimental
